Tetrahydrofolate interconversion in Pseudonocardia broussonetiae

Class: One-carbon metabolism. Proteins placed by automatic annotation (unreviewed entries).

Member: glycine hydroxymethyltransferase (EC 2.1.2.1). Genes: glyA (HOP40_14430, A0A6M6JFU6)
  (6R)-5,10-methylene-5,6,7,8-tetrahydrofolate + glycine + H2O = (6S)-5,6,7,8-tetrahydrofolate + L-serine [RHEA:15481]
Member: methylenetetrahydrofolate reductase (NADH) (EC 1.5.1.54); methylenetetrahydrofolate reductase [NAD(P)H] (EC 1.5.1.20). Genes: HOP40_21735 (A0A6M6JJ22), HOP40_30460 (A0A6M6JQK2)
  (6S)-5-methyl-5,6,7,8-tetrahydrofolate + NAD(+) = (6R)-5,10-methylene-5,6,7,8-tetrahydrofolate + NADH + H(+) [RHEA:19821]
Member: methylenetetrahydrofolate dehydrogenase (NADP(+)) (EC 1.5.1.5); methenyltetrahydrofolate cyclohydrolase (EC 3.5.4.9). Genes: folD (HOP40_12670, A0A6M6JIP4)
  (6R)-5,10-methylene-5,6,7,8-tetrahydrofolate + NADP(+) = (6R)-5,10-methenyltetrahydrofolate + NADPH [RHEA:22812]
  (6R)-5,10-methenyltetrahydrofolate + H2O = (6R)-10-formyltetrahydrofolate + H(+) [RHEA:23700]
Member: methenyltetrahydrofolate cyclohydrolase (EC 3.5.4.9); methylenetetrahydrofolate dehydrogenase (NADP(+)) (EC 1.5.1.5). Genes: folD (HOP40_21680, A0A6M6JLB6), folD (HOP40_21740, A0A6M6JLC3)
  (6R)-5,10-methenyltetrahydrofolate + H2O = (6R)-10-formyltetrahydrofolate + H(+) [RHEA:23700]
  (6R)-5,10-methylene-5,6,7,8-tetrahydrofolate + NADP(+) = (6R)-5,10-methenyltetrahydrofolate + NADPH [RHEA:22812]
